L-homocysteine biosynthesis in Pseudomonas palleroniana

Class: Amino-acid biosynthesis. Proteins placed by automatic annotation (unreviewed entries).

Sub-pathway: L-homocysteine from S-adenosyl-L-homocysteine
Step 1 of 1: adenosylhomocysteinase (EC 3.13.2.1). Genes: ahcY (C9383_21555, A0A1H5LFN3)
  S-adenosyl-L-homocysteine + H2O = L-homocysteine + adenosine [RHEA:21708]
